Organism: Leptothrix cholodnii SP-6, genome GCF_000019785.1 (Betaproteobacteria); 10 of 10 orthologous groups of one pathway present.

- PyrB, Asparta (COG0540; Hte carbamoyltransferase, catalytic subunit): LCHO_RS19715 (WP_012348958.1, 320 aa)
- PyrC, Dihydroorotase (COG0418; EC 3.5.2.3): LCHO_RS20030 (WP_012349019.1, 344 aa)
- AllB, Dihydroorotase (COG0044; EC 3.5.2.3): LCHO_RS19710 (WP_012348957.1, 441 aa)
- PyrD, Dihydroorotate dehydrogenase (COG0167; EC 1.3.5.2): LCHO_RS05280 (WP_012346086.1, 345 aa)
- PyrE, Orotate phosphoribosyltransferase (COG0461; EC 2.4.2.10): LCHO_RS20175 (WP_012349044.1, 231 aa)
- PyrF, Orotidine-5'-phosphate decarboxylase (COG0284; EC 4.1.1.23): LCHO_RS20470 (WP_012349103.1, 284 aa)
- Adk, Adenylate kinase (COG0563; EC 2.7.4.3): LCHO_RS12800 (WP_012347579.1, 217 aa)
- PyrH, Uridylate kinase (COG0528; EC 2.7.4.22): LCHO_RS14250 (WP_012347867.1, 236 aa)
- Ndk, Nucleoside diphosphate kinase (COG0105; EC 2.7.4.6): LCHO_RS14375 (WP_012347891.1, 141 aa)
- PyrG, CTP synthase (UTP-ammonia lyase) (COG0504; EC 6.3.4.2): LCHO_RS05875 (WP_012346207.1, 563 aa)

Pathway or system: Pyrimidine biosynthesis.
